Organism: Punica granatum
Source: MapMan bin assignment (PLAZA 5.0)

Component (1):
PGR083G1158

Component (1):
PGR142G0016

Component (1):
PGR102G0946

MapMan bin: Cell cycle organisation > mitosis and meiosis > meiotic recombination > meiotic double strand break processing > MRE11-RAD50-NBS1 (MRN) complex
Identifier: 13.3.5.3.1
Parent bin: Cell cycle organisation > mitosis and meiosis > meiotic recombination > meiotic double strand break processing
Child terms with annotated genes: Cell cycle organisation > mitosis and meiosis > meiotic recombination > meiotic double strand break processing > MRE11-RAD50-NBS1 (MRN) complex > component MRE11 (1); Cell cycle organisation > mitosis and meiosis > meiotic recombination > meiotic double strand break processing > MRE11-RAD50-NBS1 (MRN) complex > component RAD50 (1); Cell cycle organisation > mitosis and meiosis > meiotic recombination > meiotic double strand break processing > MRE11-RAD50-NBS1 (MRN) complex > component NBS1 (1)
